MapMan bin: Protein homeostasis > ubiquitin-proteasome system > ubiquitin-fold protein conjugation > Cullin-based ubiquitylation complexes
Species: Zoysia japonica ssp. nagirizaki
Database: MapMan bin assignment (PLAZA 5.0)
Identifier: 19.2.2.8
Parent bin: Protein homeostasis > ubiquitin-proteasome system > ubiquitin-fold protein conjugation
Child terms with annotated genes: Protein homeostasis > ubiquitin-proteasome system > ubiquitin-fold protein conjugation > Cullin-based ubiquitylation complexes > SKP1-CUL1-FBX (SCF) E3 ubiquitin ligase complexes (63); Protein homeostasis > ubiquitin-proteasome system > ubiquitin-fold protein conjugation > Cullin-based ubiquitylation complexes > CUL3-BTB E3 ubiquitin ligase complexes (19); Protein homeostasis > ubiquitin-proteasome system > ubiquitin-fold protein conjugation > Cullin-based ubiquitylation complexes > CUL4-DDB1 E3 ubiquitin ligase complexes (4)

Protein homeostasis > ubiquitin-proteasome system > ubiquitin-fold protein conjugation > Cullin-based ubiquitylation complexes > SKP1-CUL1-FBX (SCF) E3 ubiquitin ligase complexes (63):
Zjn_sc00043.1.g03110.1.am.mkhc, Zjn_sc00009.1.g09130.1.sm.mkhc, Zjn_sc00025.1.g00130.1.am.mk, Zjn_sc00025.1.g00120.1.am.mk, Zjn_sc00009.1.g04490.1.sm.mkhc, Zjn_sc00027.1.g06270.1.sm.mk, Zjn_sc00052.1.g01040.1.am.mkhc, Zjn_sc00050.1.g00500.1.am.mk, Zjn_sc00062.1.g00490.1.am.mk, Zjn_sc00122.1.g00230.1.sm.mk, Zjn_sc00002.1.g03280.1.am.mk, Zjn_sc00044.1.g04010.1.sm.mkhc, Zjn_sc00089.1.g00800.1.sm.mk, Zjn_sc00152.1.g00060.1.sm.mk, Zjn_sc00001.1.g06840.1.sm.mkhc, Zjn_sc09403.1.g00010.1.sm.mk, Zjn_sc00003.1.g07510.1.sm.mk, Zjn_sc00019.1.g02520.1.sm.mkhc, Zjn_sc00062.1.g00440.1.sm.mkhc, Zjn_sc00012.1.g08610.1.sm.mkhc, Zjn_sc00004.1.g02780.1.sm.mkhc, Zjn_sc00040.1.g01100.1.cf.mkhc, Zjn_sc00049.1.g03530.1.cf-es.mkhc, Zjn_sc00025.1.g00150.1.am.mk, Zjn_sc00084.1.g01040.1.am.mk,
Zjn_sc00049.1.g01350.1.am.mkhc, Zjn_sc00016.1.g04270.1.sm.mkhc, Zjn_sc00016.1.g03450.1.sm.mkhc, Zjn_sc00022.1.g00610.1.sm.mkhc, Zjn_sc00039.1.g01320.1.am.mk, Zjn_sc00020.1.g06720.1.es.mkhc, Zjn_sc00002.1.g17390.1.sm.mkhc, Zjn_sc00025.1.g02310.1.sm.mkhc, Zjn_sc00004.1.g12920.1.am.mk, Zjn_sc00002.1.g09490.1.sm.mk, Zjn_sc00061.1.g00970.1.sm.mkhc, Zjn_sc00068.1.g02700.1.sm.mkhc, Zjn_sc00043.1.g01030.1.sm.mkhc, Zjn_sc00088.1.g02000.1.sm.mkhc, Zjn_sc00038.1.g01890.1.sm.mkhc, Zjn_sc00026.1.g02160.1.sm.mkhc, Zjn_sc00008.1.g03150.1.sm.mk, Zjn_sc00103.1.g00800.1.cf-es.mkhc, Zjn_sc00056.1.g01760.1.am.mk, Zjn_sc00028.1.g04240.1.am.mkhc, Zjn_sc00001.1.g03130.1.am.mk, Zjn_sc00004.1.g03910.1.sm.mk, Zjn_sc00005.1.g08200.1.sm.mkhc, Zjn_sc00096.1.g00730.1.sm.mkhc, Zjn_sc00068.1.g00460.1.am.mk,
Zjn_sc00012.1.g07710.1.am.mkhc, Zjn_sc00003.1.g02140.1.sm.mk, Zjn_sc00009.1.g10500.1.sm.mkhc, Zjn_sc00040.1.g03040.1.sm.mk, Zjn_sc00007.1.g04130.1.sm.mkhc, Zjn_sc00034.1.g05070.1.sm.mkhc, Zjn_sc04112.1.g00010.1.sm.mkhc, Zjn_sc00166.1.g00340.1.sm.mkhc, Zjn_sc08874.1.g00010.1.am.mk, Zjn_sc00040.1.g02660.1.am.mk, Zjn_sc00001.1.g04710.1.sm.mkhc, Zjn_sc03876.1.g00010.1.sm.mk, Zjn_sc01548.1.g00010.1.am.mk

Protein homeostasis > ubiquitin-proteasome system > ubiquitin-fold protein conjugation > Cullin-based ubiquitylation complexes > CUL3-BTB E3 ubiquitin ligase complexes (19):
Zjn_sc00001.1.g02010.1.sm.mkhc Zjn_sc00002.1.g10900.1.sm.mk Zjn_sc00003.1.g08780.1.sm.mk Zjn_sc00007.1.g04860.1.sm.mkhc Zjn_sc00009.1.g03320.1.sm.mkhc Zjn_sc00009.1.g03920.1.sm.mkhc Zjn_sc00015.1.g04800.1.sm.mkhc Zjn_sc00022.1.g01380.1.sm.mkhc Zjn_sc00028.1.g04130.1.sm.mk Zjn_sc00030.1.g00060.1.sm.mkhc Zjn_sc00034.1.g03750.1.sm.mkhc Zjn_sc00038.1.g03200.1.sm.mk Zjn_sc00039.1.g03010.1.sm.mkhc Zjn_sc00044.1.g03770.1.sm.mkhc Zjn_sc00049.1.g02200.1.am.mk Zjn_sc00056.1.g00620.1.sm.mkhc Zjn_sc00071.1.g00180.1.am.mkhc Zjn_sc00107.1.g00630.1.sm.mkhc Zjn_sc00164.1.g00180.1.sm.mk

Protein homeostasis > ubiquitin-proteasome system > ubiquitin-fold protein conjugation > Cullin-based ubiquitylation complexes > CUL4-DDB1 E3 ubiquitin ligase complexes (4):
Zjn_sc00003.1.g04040.1.am.mkhc, Zjn_sc00020.1.g05780.1.sm.mkhc, Zjn_sc00027.1.g00210.1.sm.mkhc, Zjn_sc00057.1.g02140.1.sm.mkhc
